Streptomycin biosynthesis in Lelliottia amnigena
Subsystem of Lelliottia_amnigena_S43_bc43__testmultiplegenomes_RAST_fbamodel_SEED_model (TheMEMOLab/SalmonMicrobialGenomeAtlas_SMGA), a genome-scale metabolic model of Lelliottia amnigena. It holds 6 reactions and 11 genes.
The model file names no subsystems; reactions are grouped by the subsystem or pathway that their identifiers have in BiGG, VMH, KEGG or MetaCyc, so a group may be only a fragment of its pathway.

reaction | equation | compartment | EC | gene rule | PMID
rxn00216_c0: ATP:D-glucose 6-phosphotransferase | ATP + D-Glucose ⇌ ADP + H+ + D-glucose-6-phosphate | cytosol_0 | 2.7.1.1, 2.7.1.2 | Lelliottia_amnigena_S43_bc43__testmultiplegenomes.RAST.CDS.2593 or Lelliottia_amnigena_S43_bc43__testmultiplegenomes.RAST.CDS.2594 or Lelliottia_amnigena_S43_bc43__testmultiplegenomes.RAST.CDS.2590 or Lelliottia_amnigena_S43_bc43__testmultiplegenomes.RAST.CDS.2591 or Lelliottia_amnigena_S43_bc43__testmultiplegenomes.RAST.CDS.2592 | -
rxn01675_c0: dTTP:alpha-D-glucose-1-phosphate thymidylyltransferase | Glucose-1-phosphate + TTP → PPi + dTDPglucose | cytosol_0 | 2.7.7.24 | Lelliottia_amnigena_S43_bc43__testmultiplegenomes.RAST.CDS.1033 or Lelliottia_amnigena_S43_bc43__testmultiplegenomes.RAST.CDS.1034 | -
rxn01997_c0: dTDPglucose 4,6-hydro-lyase | dTDPglucose → H2O + dTDP-4-oxo-6-deoxy-D-glucose | cytosol_0 | 4.2.1.46 | Lelliottia_amnigena_S43_bc43__testmultiplegenomes.RAST.CDS.1036 or Lelliottia_amnigena_S43_bc43__testmultiplegenomes.RAST.CDS.1037 | -
rxn02000_c0: dTDP-4-dehydro-6-deoxy-D-glucose 3,5-epimerase | dTDP-4-oxo-6-deoxy-D-glucose → dTDP-4-oxo-L-rhamnose | cytosol_0 | 5.1.3.13 | unknown gene | -
rxn02003_c0: dTDP-6-deoxy-L-mannose:NADP+ 4-oxidoreductase | NADP + dTDP-rhamnose ⇌ NADPH + H+ + dTDP-4-oxo-L-rhamnose | cytosol_0 | 1.1.1.133 | Lelliottia_amnigena_S43_bc43__testmultiplegenomes.RAST.CDS.1035 | -
rxn00883_c0: 1D myo Inositol 3 phosphate phosphohydrolase | H2O + Inositol 3-phosphate → Phosphate + L-Inositol | cytosol_0 | 3.1.3.25 | Lelliottia_amnigena_S43_bc43__testmultiplegenomes.RAST.CDS.2796 | -